Organism: Streptococcus massiliensis. Proteins placed by automatic annotation (unreviewed entries).

Member: non-specific protein-tyrosine kinase (EC 2.7.10.2). Genes: wze (NCTC13765_00953, A0A380KX02)
  L-tyrosyl-[protein] + ATP = O-phospho-L-tyrosyl-[protein] + ADP + H(+) [RHEA:10596]
Member: protein-tyrosine-phosphatase (EC 3.1.3.48). Genes: cpsB (NCTC13765_00951, A0A380KY33)
  O-phospho-L-tyrosyl-[protein] + H2O = L-tyrosyl-[protein] + phosphate [RHEA:10684]
Other members. Genes: cap8A (NCTC13765_00952, A0A380KWZ7)

Pathway: capsule polysaccharide biosynthesis (capsule biogenesis) in Streptococcus massiliensis.
